Target: AKAP7
Organism: Homo sapiens
Evidence: text mining, prediction, high-throughput screens or automatic expansion of pathway diagrams; not curated as such by hand
Identifier: O43687
Protein name: A-kinase anchor protein 7 isoforms alpha and beta

Text-mined or predicted regulation:
AR (Androgen receptor) regulates transcription of AKAP7 [HTRIdb, ReMap, DoRothEA confidence D; PMID 20610535]
Transcription factors without a cited paper, each regulates transcription of AKAP7: CEBPA, CTCF, E2F1, ETS1, FOS, FOXA1, GATA2, GATA3, HNF4A, RUNX1, SPI1, STAT1, TFAP2C, VDR [PAZAR, DoRothEA confidence D]; CEBPB, FOXA2, FOXP1, HOXB13, KMT2A, MBD1, NANOG, OTX2 [ReMap, DoRothEA confidence D]; ONECUT1 [JASPAR, ReMap, DoRothEA confidence C]